A KEGG organism pathway
Organism: Streptomyces globisporus (Prokaryotes > Bacteria > Actinomycetota > Streptomyces)
Genes are placed on KEGG's reference pathway by orthology. The organism may not use every step.

## Interactions and regulation (reference wiring, genes placed by orthology)
- Key: -> activation, -| inhibition, => induced expression, =| repressed expression, --- binding, -+- dissociation, ..> indirect effect, -/- lost interaction, ... state change.
- Orthophosphate is linked to the complex of pstB + WQO_15950 [pstA] + WQO_15945 [pstC] + WQO_15940 [pstS] (relation type not given)
- Teichoic acid is linked to the complex of WQO_12820 [tagH]/WQO_30755 [tagH] + WQO_12815 [tagG]/WQO_30750 [tagG] (relation type not given)
- Alkanesulfonate is linked to the complex of WQO_03935 [ssuB]/WQO_28270 [ssuB] + WQO_03930 [ssuC]/WQO_28265 [ssuC] + WQO_03940 [ssuA]/WQO_28275 [ssuA] (relation type not given)
- Hemine is linked to the complex of WQO_28795 [hrtA] + WQO_28790 [hrtB] (relation type not given)
- Oleandomycin is linked to the complex of WQO_09060 [oleC4] + WQO_09065 [oleC5] (relation type not given)
- Spermidine/Putrescine is linked to the complex of WQO_26330 [potA] + WQO_26335 [potB] + WQO_26340 [potC] + WQO_26270 [potD]/WQO_26325 [potD] (relation type not given)
- Thiamine is linked to the complex of WQO_26215 [thiQ] + WQO_26210 [thiP] + WQO_26205 [thiB] (relation type not given)
- Molybdate is linked to the complex of WQO_18200 [modC] + WQO_18205 [modA] (relation type not given)
- L-Glutamate is linked to the complex of WQO_26820 [gluA]/WQO_29065 [gluA] + WQO_26805 [gluD]/WQO_29080 [gluD] + WQO_26810 [gluC]/WQO_29075 [gluC] + WQO_26815 [gluB]/WQO_29070 [gluB] (relation type not given)
- 2-Aminoethylphosphonate is linked to the complex of WQO_12070 [phnV] + WQO_12080 [phnT] + WQO_12065 [phnS] + WQO_12075 [phnU] (relation type not given)
- Maltose/Maltodextrin is linked to WQO_15525 [msmX] (relation type not given)
- Betaine/Choline/L-Proline is linked to the complex of WQO_05835 [proV]/WQO_30210 [proV] + WQO_05830 [proW]/WQO_30215 [proW] + WQO_05830 [proW]/WQO_30220 [proX] (relation type not given)
- Betaine/Choline/L-Proline is linked to the complex of WQO_02930 [opuA]/WQO_12480 [opuA]/WQO_15115 [opuA] + WQO_02935 [opuBD] group (WQO_02935 [opuBD], WQO_02940 [opuBD], WQO_12475 [opuBD], WQO_12485 [opuBD], WQO_15105 [opuBD], WQO_15110 [opuBD]) + WQO_02945 [opuC]/WQO_12490 [opuC]/WQO_15100 [opuC] (relation type not given)
- Galactose oligosaccharide/Cyclomaltodextrin/Maltodextrin is linked to the complex of WQO_15525 [msmX] + WQO_08915 [ganQ] + WQO_08920 [ganP] + WQO_08925 [cycB] (relation type not given)
- L-Valine/L-Leucine/L-Isoleucine is linked to the complex of WQO_07720 [livF]/WQO_27675 [livF]/WQO_29495 [livF] + WQO_07715 [livG]/WQO_27680 [livG]/WQO_29500 [livG] + WQO_27685 [livH]/WQO_07710 [livM]/WQO_29510 [livM] + WQO_07705 [livH]/WQO_27685 [livH]/WQO_29505 [livH] + WQO_07700 [livK]/WQO_20420 [livK]/WQO_27690 [livK] (relation type not given)
- Melibiose/Raffinose/Isomaltotriose is linked to WQO_15525 [msmX] (relation type not given)
- Mannitol/D-Sorbitol is linked to the complex of WQO_15525 [msmX] + WQO_32625 [smoG] + WQO_32630 [smoF] + WQO_32635 [smoE] (relation type not given)
- D-Methionine is linked to the complex of WQO_05545 [metN] + WQO_05540 [metI] + WQO_05535 [metQ] (relation type not given)
- Sucrose/Maltose/alpha,alpha-Trehalose is linked to the complex of WQO_12750 [aglE] + WQO_15525 [msmX] + WQO_12760 [aglG] + WQO_12755 [aglF] (relation type not given)
- Oligopeptide is linked to the complex of WQO_23440 [oppF]/WQO_23465 [oppF] + WQO_23435 [oppD]/WQO_23460 [oppD] + WQO_23430 [oppC]/WQO_23455 [oppC] + WQO_23425 [oppB]/WQO_23450 [oppB] + WQO_23420 [oppA]/WQO_23445 [oppA] (relation type not given)
- alpha,alpha-Trehalose/Maltose is linked to WQO_28000 [thuE] (relation type not given)
- N-Acetyl-D-glucosamine is linked to the complex of WQO_27795 [ngcG] + WQO_27790 [ngcF] + WQO_27785 [ngcE] (relation type not given)
- Cellobiose is linked to the complex of WQO_15525 [msmX] + WQO_11850 [cebG]/WQO_19670 [cebG] + WQO_11855 [cebF]/WQO_19675 [cebF] + WQO_11860 [cebE]/WQO_19680 [cebE] (relation type not given)
- alpha-1,5-L-Arabinobiose/alpha-1,5-L-Arabinotriose/alpha-1,5-L-Arabinotetraose is linked to WQO_15525 [msmX] (relation type not given)
- Chitobiose is linked to the complex of WQO_12585 [dasC]/WQO_24080 [dasC]/WQO_28680 [dasC] + WQO_12590 [dasB]/WQO_24075 [dasB]/WQO_28685 [dasB] + WQO_12595 [dasA] group (WQO_12595 [dasA], WQO_24070 [dasA], WQO_28690 [dasA], WQO_31685 [dasA]) + WQO_15525 [msmX] (relation type not given)
- Phospholipid is linked to the complex of WQO_30405 [mlaF] + WQO_30410 [mlaE]/WQO_30415 [mlaE] + WQO_30420 [mlaD] group (WQO_30420 [mlaD], WQO_30425 [mlaD], WQO_30430 [mlaD], WQO_30435 [mlaD], WQO_30440 [mlaD], WQO_30445 [mlaD]) (relation type not given)
- Coelichelin/Fe-enterobactin is linked to the complex of WQO_01950 [desE] group (WQO_01950 [desE], WQO_01310 [fagD], WQO_01480 [fagD], WQO_02015 [fagD], WQO_25725 [fagD], WQO_27405 [fagD], WQO_28230 [fagD]) + WQO_01340 [fepD] group (WQO_01340 [fepD], WQO_01495 [fepD], WQO_02010 [fepD], WQO_25710 [fepD], WQO_27410 [fepD], WQO_28235 [fepD]) + fecE group (fecE, WQO_01485 [fepC], WQO_06760 [fepC], WQO_25720 [fepC], WQO_28245 [fepC]) + WQO_01490 [fepG] group (WQO_01490 [fepG], WQO_02005 [fepG], WQO_25715 [fepG], WQO_27415 [fepG], WQO_28240 [fepG]) (relation type not given)
- Fe(III)hydroxamate is linked to the complex of WQO_32080 [fhuD] + WQO_32075 [fhuB] + fecE (relation type not given)
- D-Glucose/D-Mannose is linked to WQO_15525 [msmX] (relation type not given)
- Adenosine/Inosine/Uridine is linked to the complex of WQO_22280 [bmpA] + WQO_22295 [nupC] + WQO_22285 [nupA] + WQO_22290 [nupB] (relation type not given)
- Zinc cation is linked to the complex of WQO_10405 [znuC] + WQO_10410 [znuB] + WQO_10400 [znuA] (relation type not given)
- D-Xylose is linked to the complex of WQO_27810 [xylG]/WQO_33380 [xylG] + WQO_27815 [xylH]/WQO_33375 [xylH] + WQO_27805 [xylF]/WQO_33385 [xylF] (relation type not given)
- AI-2/D-Ribose/D-Xylose is linked to the complex of WQO_29820 [rbsA]/WQO_30090 [rbsA] + WQO_30095 [rbsB]/WQO_29825 [rbsC] + WQO_29830 [rbsB]/WQO_30095 [rbsB] (relation type not given)
- D-Galactofuranose is linked to the complex of WQO_02065 [ytfQ] + WQO_02060 [ytfR] + WQO_02050 [ytfT]/WQO_02055 [ytfT] (relation type not given)
- Cobalt ion is linked to the complex of WQO_13890 [cbiQ] + WQO_13895 [cbiM] (relation type not given)
- Nickel is linked to the complex of WQO_13890 [cbiQ] + WQO_13895 [cbiM] (relation type not given)
- Biotin is linked to WQO_10915 [bioY] (relation type not given)
- D-Rhamnose is linked to the complex of WQO_32050 [rhaT] + WQO_32040 [rhaQ] + WQO_32045 [rhaP] + WQO_32035 [rhaS] (relation type not given)
- Biotin is linked to the complex of WQO_01420 [ecfT]/WQO_09505 [ecfT] + WQO_10915 [bioY] (relation type not given)
- sn-Glycerol 3-phosphate is linked to WQO_33745 [ugpB] (relation type not given)

## Genes
- WQO_03940: ABC transporter substrate-binding protein [K15553]
- WQO_28275: sulfate ABC transporter substrate-binding protein [K15553]
- WQO_03930: ABC transporter permease [K15554]
- WQO_28265: sulfate ABC transporter permease [K15554]
- WQO_03935: aliphatic sulfonate ABC transporter ATP-binding protein [K15555; EC 7.6.2.14]
- WQO_28270: sulfate ABC transporter ATP-binding protein [K15555; EC 7.6.2.14]
- WQO_18205: ABC transporter substrate-binding protein [K02020]
- WQO_18200: ABC transporter ATP-binding protein/permease [K02017, K02018; EC 7.3.2.5]
- WQO_26205: ABC transporter substrate-binding protein [K02064]
- WQO_26210: iron ABC transporter permease [K02063]
- WQO_26215: iron ABC transporter ATP-binding protein [K02062; EC 7.6.2.15]
- WQO_26270: polyamine ABC transporter substrate-binding protein [K11069]
- WQO_26325: ABC transporter substrate-binding protein [K11069]
- WQO_26340: ABC transporter permease [K11070]
- WQO_26335: ABC transporter permease [K11071]
- WQO_26330: spermidine/putrescine ABC transporter ATP-binding protein [K11072; EC 7.6.2.11]
- WQO_12065: 2-aminoethylphosphonate ABC transporter substrate-binding protein [K11081]
- WQO_12070: ABC transporter permease [K11082]
- WQO_12075: phosphonate ABC transporter permease [K11083]
- WQO_12080: 2-aminoethylphosphonate ABC transport system ATP-binding subunit PhnT [K11084]
- WQO_05830: glycine/betaine ABC transporter permease [K02001, K02002]
- WQO_30220: glycine/betaine ABC transporter substrate-binding protein [K02002]
- WQO_30215: glycine/betaine ABC transporter permease [K02001]
- WQO_05835: glycine/betaine ABC transporter ATP-binding protein [K02000; EC 7.6.2.9]
- WQO_30210: glycine/betaine ABC transporter ATP-binding protein [K02000; EC 7.6.2.9]
- WQO_02945: ABC transporter substrate-binding protein [K05845]
- WQO_12490: glycine/betaine ABC transporter substrate-binding protein [K05845]
- WQO_15100: amino acid ABC transporter substrate-binding protein [K05845]
- WQO_02935: ABC transporter permease [K05846]
- WQO_02940: ABC transporter permease [K05846]
- WQO_12475: ABC transporter permease [K05846]
- WQO_12485: permease [K05846]
- WQO_15105: ABC transporter permease [K05846]
- WQO_15110: ABC transporter permease [K05846]
- WQO_02930: proline/glycine betaine ABC transporter ATP-binding protein [K05847; EC 7.6.2.9]
- WQO_12480: polyamine ABC transporter ATP-binding protein [K05847; EC 7.6.2.9]
- WQO_15115: ABC transporter ATP-binding protein [K05847; EC 7.6.2.9]
- WQO_15525: sugar ABC transporter ATP-binding protein [K10112; EC 7.5.2.-]
- WQO_08925: sugar ABC transporter substrate-binding protein [K15770]
- WQO_08920: ABC transporter permease [K15771]
- WQO_08915: ABC transporter permease [K15772]
- WQO_32635: sugar ABC transporter substrate-binding protein [K10227]
- WQO_32630: sugar ABC transporter permease [K10228]
- WQO_32625: sugar ABC transporter permease [K10229]
- WQO_12750: sugar ABC transporter substrate-binding protein [K10232]
- WQO_12755: ABC transporter permease [K10233]
- WQO_12760: sugar ABC transporter permease [K10234]
- WQO_28000: ABC transporter substrate-binding protein [K10236]
- WQO_27785: ABC transporter substrate-binding protein [K10200]
- WQO_27790: ABC transporter permease [K10201]
- WQO_27795: sugar ABC transporter permease [K10202]
- WQO_11860: sugar-binding protein [K10240]
- WQO_19680: sugar-binding protein [K10240]
- WQO_11855: ABC transporter permease [K10241]
- WQO_19675: ABC transporter permease [K10241]
- WQO_11850: sugar ABC transporter permease [K10242]
- WQO_19670: sugar ABC transporter permease [K10242]
- WQO_12595: ABC transporter substrate-binding protein [K17329]
- WQO_24070: sugar transporter [K17329]
- WQO_28690: sugar transporter [K17329]
- WQO_31685: sugar transporter [K17329]
- WQO_12590: sugar transporter [K17330]
- WQO_24075: sugar ABC transporter permease [K17330]
- WQO_28685: sugar ABC transporter permease [K17330]
- WQO_12585: sugar ABC transporter permease [K17331]
- WQO_24080: sugar ABC transporter permease [K17331]
- WQO_28680: sugar ABC transporter permease [K17331]
- WQO_03020: sugar ABC transporter substrate-binding protein [K10546]
- WQO_03010: sugar ABC transporter permease [K10547]
- WQO_03015: ABC transporter ATP-binding protein [K10548; EC 7.5.2.-]
- WQO_30420: ABC transporter substrate-binding protein [K02067]
- WQO_30425: ABC transporter substrate-binding protein [K02067]
- WQO_30430: ABC transporter substrate-binding protein [K02067]
- WQO_30435: ABC transporter substrate-binding protein [K02067]
- WQO_30440: virulence factor Mce family protein Precursor [K02067]
- WQO_30445: ABC transporter substrate-binding protein [K02067]
- WQO_30410: ABC transporter permease [K02066]
- WQO_30415: ABC transporter permease [K02066]
- WQO_30405: ABC transporter ATP-binding protein [K02065]
- WQO_22280: ABC transporter substrate-binding protein [K07335]
- WQO_22290: sugar ABC transporter permease [K23535]
- WQO_22295: ABC transporter permease [K23536]
- WQO_22285: heme ABC transporter ATP-binding protein [K23537]
- WQO_29830: sugar ABC transporter substrate-binding protein [K10439]
- WQO_30095: transporter [K10439, K10440]
- WQO_29825: ABC transporter [K10440]
- WQO_29820: sugar ABC transporter ATP-binding protein [K10441; EC 7.5.2.7]
- WQO_30090: sugar ABC transporter ATP-binding protein [K10441; EC 7.5.2.7]
- WQO_30105: ribose ABC transporter [K06726; EC 5.4.99.62]
- WQO_02065: LacI family transcriptional regulator [K23508]
- WQO_02050: ATPase [K23509]
- WQO_02055: ATPase [K23509]
- WQO_02060: sugar ABC transporter ATP-binding protein [K10820; EC 7.5.2.9]
- WQO_27805: ABC transporter substrate-binding protein [K10543]
- WQO_33385: ABC transporter substrate-binding protein [K10543]
- WQO_27815: ABC transporter permease [K10544]
- WQO_33375: ABC transporter permease [K10544]
- WQO_27810: sugar ABC transporter ATP-binding protein [K10545; EC 7.5.2.10]
- WQO_33380: ABC transporter ATP-binding protein [K10545; EC 7.5.2.10]
- WQO_32035: sugar ABC transporter substrate-binding protein [K10559]
- WQO_32045: ATPase [K10560]
- WQO_32040: ATPase [K10561]
- WQO_32050: D-ribose transporter ATP-binding protein [K10562; EC 7.5.2.-]
- WQO_33745: hypothetical protein [K05813]
- WQO_15940: phosphate-binding protein [K02040]
- WQO_15945: phosphate ABC transporter permease [K02037]
- WQO_15950: phosphate ABC transporter permease [K02038]
- pstB (WQO_15955): phosphate ABC transporter ATP-binding protein [K02036; EC 7.3.2.1]
- WQO_26815: ABC transporter substrate-binding protein [K10005]
- WQO_29070: ABC transporter substrate-binding protein [K10005]
- WQO_26810: amino acid ABC transporter permease [K10006]
- WQO_29075: amino acid ABC transporter permease [K10006]
- WQO_26805: amino acid ABC transporter permease [K10007]
- WQO_29080: amino acid ABC transporter permease [K10007]
- WQO_26820: glutamate ABC transporter ATP-binding protein [K10008; EC 7.4.2.1]
- WQO_29065: glutamate ABC transporter ATP-binding protein [K10008; EC 7.4.2.1]
- WQO_07700: branched chain amino acid ABC transporter substrate-binding protein [K01999]
- WQO_20420: flagellar motor protein MotA [K01999]
- WQO_27690: amino acid ABC transporter substrate-binding protein [K01999]
- WQO_07705: ABC transporter permease [K01997]
- WQO_27685: branched-chain amino acid ABC transporter permease [K01997, K01998]
- WQO_29505: branched-chain amino acid ABC transporter permease [K01997]
- WQO_07710: branched-chain amino acid ABC transporter permease [K01998]
- WQO_29510: branched-chain amino acid ABC transporter permease [K01998]
- WQO_07715: ABC transporter ATP-binding protein [K01995]
- WQO_27680: ABC transporter ATP-binding protein [K01995]
- WQO_29500: ABC transporter ATP-binding protein [K01995]
- WQO_07720: ABC transporter ATP-binding protein [K01996]
- WQO_27675: ABC transporter ATP-binding protein [K01996]
- WQO_29495: ABC transporter ATP-binding protein [K01996]
- WQO_05535: metal ABC transporter substrate-binding protein [K02073]
- WQO_05540: ABC transporter permease [K02072]
- WQO_05545: methionine ABC transporter ATP-binding protein [K02071]
- WQO_23420: peptide ABC transporter substrate-binding protein [K15580]
- WQO_23445: peptide ABC transporter substrate-binding protein [K15580]
- WQO_23425: ABC transporter permease [K15581]
- WQO_23450: ABC transporter permease [K15581]
- WQO_23430: peptide ABC transporter permease [K15582]
- WQO_23455: peptide ABC transporter permease [K15582]
- WQO_23435: methionine ABC transporter ATP-binding protein [K15583]
- WQO_23460: methionine ABC transporter ATP-binding protein [K15583]
- WQO_23440: peptide ABC transporter ATP-binding protein [K10823]
- WQO_23465: peptide ABC transporter ATP-binding protein [K10823]
- WQO_01950: ABC transporter substrate-binding protein [K25287]
- WQO_01310: iron-siderophore ABC transporter substrate-binding protein [K25286]
- WQO_01480: iron siderophore-binding protein [K25286]
- WQO_02015: ABC transporter substrate-binding protein [K25286]
- WQO_25725: ABC transporter substrate-binding protein [K25286]
- WQO_27405: iron ABC transporter substrate-binding protein [K25286]
- WQO_28230: iron ABC transporter substrate-binding protein [K25286]
- WQO_01340: iron ABC transporter permease [K23186]
- WQO_01495: iron ABC transporter permease [K23186]
- WQO_02010: iron ABC transporter permease [K23186]
- WQO_25710: iron ABC transporter permease [K23186]
- WQO_27410: iron ABC transporter permease [K23186]
- WQO_28235: iron ABC transporter permease [K23186]
- WQO_01490: iron ABC transporter [K23187]
- WQO_02005: ABC transporter permease [K23187]
- WQO_25715: iron ABC transporter [K23187]
- WQO_27415: ferrichrome ABC transporter permease [K23187]
- WQO_28240: iron ABC transporter permease [K23187]
- fecE (WQO_01305): iron-dicitrate transporter ATP-binding subunit [K23188; EC 7.2.2.17, 7.2.2.-]
- WQO_01485: ABC transporter [K23188; EC 7.2.2.17, 7.2.2.-]
- WQO_06760: ABC transporter [K23188; EC 7.2.2.17, 7.2.2.-]
- WQO_25720: iron dicitrate ABC transporter ATP-binding protein [K23188; EC 7.2.2.17, 7.2.2.-]
- WQO_28245: cobalamin/Fe3+-siderophore ABC transporter ATP-binding protein [K23188; EC 7.2.2.17, 7.2.2.-]
- WQO_32080: ABC transporter substrate-binding protein [K23227]
- WQO_32075: ABC transporter permease [K23228]
- fecE (WQO_32085): iron-dicitrate transporter ATP-binding subunit [K10829; EC 7.2.2.16]
- WQO_10400: ABC transporter substrate-binding protein [K09815]
- WQO_10410: ABC transporter [K09816]
- WQO_10405: ABC transporter [K09817; EC 7.2.2.20]
- WQO_13895: cobalt ABC transporter permease [K02007]
- WQO_13890: cobalt ABC transporter permease [K02008]
- WQO_10915: biotin biosynthesis protein BioY [K03523]
- WQO_01420: cobalt ABC transporter permease [K16785]
- WQO_09505: cobalt ABC transporter permease [K16785]
- WQO_12815: ABC transporter [K09692]
- WQO_30750: ABC transporter [K09692]
- WQO_12820: teichoic acid ABC transporter ATP-binding protein [K09693; EC 7.5.2.4]
- WQO_30755: teichoic acid ABC transporter ATP-binding protein [K09693; EC 7.5.2.4]
- WQO_28790: ABC transporter substrate-binding protein [K09813]
- WQO_28795: ABC transporter ATP-binding protein [K09814; EC 7.6.2.-]
- WQO_09065: ABC transporter [K18233]
- WQO_09060: ABC transporter [K18232]
- WQO_12710: cell division protein FtsX [K09811]
- WQO_12715: cell division ATP-binding protein FtsE [K09812]
- WQO_10085: multidrug ABC transporter ATP-binding protein [K18887]
- WQO_10090: multidrug ABC transporter ATP-binding protein [K18888]
- WQO_32180: multidrug ABC transporter ATP-binding protein [K16012]
- WQO_32175: cytochrome bd biosynthesis ABC transporter ATP-binding protein [K16013]
- WQO_17500: ABC transporter [K16014]
- WQO_01805: ABC transporter ATP-binding protein [K18230]

## Compounds on the reference map, across all species
Orthophosphate; L-Glutamate; D-Glucose; Heme; Manganese; Glycine; Zinc cation; L-Alanine; L-Lysine; L-Aspartate; Glutathione; Sulfate; L-Arginine; L-Glutamine; L-Serine; Copper; L-Ornithine; L-Phenylalanine; Urea; Nitrite; Sucrose; sn-Glycerol 3-phosphate; D-Fructose; Oligopeptide; Dipeptide; Choline; Glycerol; Biotin; D-Ribose; L-Leucine; Putrescine; L-Histidine; myo-Inositol; N-Acetyl-D-glucosamine; L-Proline; L-Amino acid; D-Mannose; Cobalt ion; D-Xylose; L-Valine; Cellobiose; L-Threonine; Maltose; Adenosine; Lactose; Nitrate; Taurine; Riboflavin; L-Arabinose; HCO3-; Nickel; Inosine; Uridine; Spermidine; Thiosulfate; Deoxyguanosine; D-Galacturonate; Lipopolysaccharide; Thiamine; Xylitol; Guanosine; Mannitol; L-Isoleucine; 5-Aminolevulinate; Pectate; Cytidine; Carnitine; L-Cystine; Raffinose; Erythritol; Deoxyuridine; Deoxyadenosine; Betaine; D-Sorbitol; D-Methionine; Phospholipid; Deoxycytidine; Choline sulfate; Cyclomaltodextrin; alpha,alpha-Trehalose; Orthophosphoric monoester; Hydroxyproline; Inositol 1-phosphate; 4-Trimethylammoniobutanoate; 4-Amino-5-hydroxymethyl-2-methylpyrimidine; Sodium cation; Cyanate; D-Allose; Phthalate; Xylobiose; Bacitracin; Chitobiose; Nopaline; D-Rhamnose; Xanthosine; Lipoprotein; Maltotriose; Maltodextrin; Oleandomycin; Isomaltotriose; Digalacturonate; 2-Aminoethylphosphonate; Galactose oligosaccharide; Methyl beta-D-galactoside; (E)-4-(Trimethylammonio)but-2-enoate; Octopine; Ciprofloxacin; Melibiose; Deoxyinosine; Vitamin B12; Fe(III)hydroxamate; Fe(III)dicitrate; Fe-enterobactin; Molybdate; Norfloxacin; Capsular polysaccharide; Lipo-oligosaccharide; Teichoic acid; Hemine; Sparfloxacin; Moxifloxacin; Polymyxin B; Colistin sulfate; Fe2+; Fe3+; Alkanesulfonate; Coelichelin; AI-2; Mannopine; Nickel(2+); N-Formyl-4-amino-5-aminomethyl-2-methylpyrimidine; alpha-1,5-L-Arabinobiose; alpha-1,5-L-Arabinotriose; alpha-1,5-L-Arabinotetraose; Aldotetraouronic acid; Tungstate; D-Galactofuranose; S-Methyl-L-cysteine; Maltotetraose

The pathway described above: ABC transporters - Streptomyces globisporus
KEGG pathway sgb02010
Class: Environmental Information Processing > Membrane transport

The ATP-binding cassette (ABC) transporters form one of the largest known protein families, and are widespread in bacteria, archaea, and eukaryotes. They couple ATP hydrolysis to active transport of a wide variety of substrates such as ions, sugars, lipids, sterols, peptides, proteins, and drugs. The structure of a prokaryotic ABC transporter usually consists of three components; typically two integral membrane proteins each having six transmembrane segments, two peripheral proteins that bind and hydrolyze ATP, and a periplasmic (or lipoprotein) substrate-binding protein. Many of the genes for the three components form operons as in fact observed in many bacterial and archaeal genomes. On the other hand, in a typical eukaryotic ABC transporter, the membrane spanning protein and the ATP-binding protein are fused, forming a multi-domain protein with the membrane-spanning domain (MSD) and the nucleotide-binding domain (NBD).
